A KEGG organism pathway
Organism: Coraliomargarita akajimensis (Prokaryotes > Bacteria > Verrucomicrobiota > Coraliomargarita)
Genes are placed on KEGG's reference pathway by orthology. The organism may not use every step.

## Reactions
1D-myo-Inositol 3-phosphate => myo-Inositol. 1D-myo-Inositol 3-phosphate + H2O <=> myo-Inositol + Orthophosphate (R01187, EC 3.1.3.25). Catalysed by myo-inositol-1(or 4)-monophosphatase: Caka_1520, Caka_1771.
Inositol 1-phosphate => myo-Inositol. Inositol 1-phosphate + H2O <=> myo-Inositol + Orthophosphate (R01185, EC 3.1.3.25). Catalysed by myo-inositol-1(or 4)-monophosphatase: Caka_1520, Caka_1771.
2,4,6/3,5-Pentahydroxycyclohexanone <=> 3D-3,5/4-Trihydroxycyclohexane-1,2-dione. 2,4,6/3,5-Pentahydroxycyclohexanone <=> 3D-3,5/4-Trihydroxycyclohexane-1,2-dione + H2O (R02782, EC 4.2.1.44). Catalysed by inosose dehydratase: Caka_0958, Caka_0962.
Glycerone phosphate => D-Glyceraldehyde 3-phosphate. D-Glyceraldehyde 3-phosphate <=> Glycerone phosphate (R01015, EC 5.3.1.1). Catalysed by triosephosphate isomerase (TIM): Caka_2993.
myo-Inositol 4-phosphate => myo-Inositol. myo-Inositol 4-phosphate + H2O <=> myo-Inositol + Orthophosphate (R01186, EC 3.1.3.25). Catalysed by myo-inositol-1(or 4)-monophosphatase: Caka_1520, Caka_1771.

Name of this pathway: Inositol phosphate metabolism - Coraliomargarita akajimensis
KEGG pathway caa00562
Class: Metabolism > Carbohydrate metabolism
